# RNA degradation - Yoonia vestfoldensis
KEGG pathway lvs03018
Organism: Yoonia vestfoldensis (Prokaryotes > Bacteria > Alphaproteobacteria > Yoonia)
Genes are placed on KEGG's reference pathway by orthology. The organism may not use every step.
Class: Genetic Information Processing > Folding, sorting and degradation

Genes:
rppH (LOKVESSMR4R_00285): RNA pyrophosphohydrolase [K08311; EC 3.6.1.-]
rne (LOKVESSMR4R_01334): ribonuclease E [K08300; EC 3.1.26.12]
eno (LOKVESSMR4R_01266): enolase [K01689; EC 4.2.1.11]
pnp (LOKVESSMR4R_03775): polyribonucleotide nucleotidyltransferase [K00962; EC 2.7.7.8]
rhlE (LOKVESSMR4R_02722): ATP-dependent RNA helicase RhlE [K11927; EC 5.6.2.7]
rnr (LOKVESSMR4R_00286): ribonuclease R [K12573; EC 3.1.13.1]
deaD (LOKVESSMR4R_01610): ATP-dependent RNA helicase DeaD [K05592; EC 5.6.2.7]
recQ (LOKVESSMR4R_03784): ATP-dependent DNA helicase RecQ [K03654; EC 5.6.2.4]
fliI (LOKVESSMR4R_03575): ATP synthase [K03628]
rnjA (LOKVESSMR4R_01782): ribonuclease J1 [K12574; EC 3.1.-.-]
dnaK (LOKVESSMR4R_03510): chaperone protein DnaK [K04043]
groL (LOKVESSMR4R_00643): chaperonin GroEL [K04077; EC 5.6.1.7]
hfq (LOKVESSMR4R_01522): RNA-binding protein Hfq [K03666]
ppk (LOKVESSMR4R_02122): polyphosphate kinase [K00937; EC 2.7.4.1]
cca (LOKVESSMR4R_03554): CCA-adding enzyme [K00970; EC 2.7.7.19]
